A KEGG organism pathway
Organism: Bacteroides caecimuris (Prokaryotes > Bacteria > Bacteroidota > Bacteroides)
Projected from a reference pathway through KEGG orthologs, so not all of it need apply to this organism.
Only part of this genome's gene assignments is listed here.

## Genes
  A4V03_11370: sialidase [K01186; EC 3.2.1.18]
  A4V03_06875: beta-mannosidase [K01192; EC 3.2.1.25]
  A4V03_19020: glycoside hydrolase family 2 [K01192; EC 3.2.1.25]
  A4V03_00050: alpha-N-acetylglucosaminidase [K01205; EC 3.2.1.50]
  A4V03_16825: alpha-N-acetylglucosaminidase [K01205; EC 3.2.1.50]
  A4V03_16845: alpha-N-acetylglucosaminidase [K01205; EC 3.2.1.50]
  A4V03_12670: glycoside hydrolase family 29 [K01206; EC 3.2.1.51]
  A4V03_12820: alpha-L-fucosidase [K01206; EC 3.2.1.51]
  A4V03_17470: heparan N-sulfatase [K01565; EC 3.10.1.1]
  A4V03_00090: beta-hexosaminidase [K12373; EC 3.2.1.52]
  A4V03_00565: hypothetical protein [K12373; EC 3.2.1.52]
  A4V03_06880: beta-N-acetylhexosaminidase [K12373; EC 3.2.1.52]
  A4V03_06885: beta-N-acetylhexosaminidase [K12373; EC 3.2.1.52]
  A4V03_15000: glycosyl hydrolase family 20 [K12373; EC 3.2.1.52]

Name of this pathway: Lysosome - Bacteroides caecimuris
KEGG pathway bcae04142
Class: Cellular Processes > Transport and catabolism

Lysosomes are membrane-delimited organelles in animal cells serving as the cell's main digestive compartment to which all sorts of macromolecules are delivered for degradation. They contain more than 40 hydrolases in an acidic environment (pH of about 5). After synthesis in the ER, lysosomal enzymes are decorated with mannose-6-phosphate residues, which are recognized by mannose-6-phosphate receptors in the trans-Golgi network. They are packaged into clathrin-coated vesicles and are transported to late endosomes. Substances for digestion are acquired by the lysosomes via a series of processes including endocytosis, phagocytosis, and autophagy.
